Organism: Rhipidura dahli. Proteins placed by automatic annotation (unreviewed entries).

Sub-pathway: selenocysteinyl-tRNA(Sec) from L-seryl-tRNA(Sec) (archaeal/eukaryal route)
Step 2 of 2: O-phospho-L-seryl-tRNA(Sec):L-selenocysteinyl-tRNA synthase (EC 2.9.1.2). Genes: Sepsecs (RHIDAH_R00991, A0A7K9WIN2)
  O-phospho-L-seryl-tRNA(Sec) + selenophosphate + H2O = L-selenocysteinyl-tRNA(Sec) + 2 phosphate [RHEA:25041]

Pathway: selenocysteinyl-tRNA(Sec) biosynthesis (aminoacyl-trna biosynthesis) in Rhipidura dahli.
